# RNA degradation - Silvanigrella aquatica
KEGG pathway saqi03018
Organism: Silvanigrella aquatica (Prokaryotes > Bacteria > Bdellovibrionota > Silvanigrella)
The steps and any description are KEGG's general ones. This genome's genes are matched to them by orthology.
Class: Genetic Information Processing > Folding, sorting and degradation

## Genes
AXG55_13380: hypothetical protein [K08311; EC 3.6.1.-]
AXG55_12300: phosphopyruvate hydratase [K01689; EC 4.2.1.11]
AXG55_01300: polyribonucleotide nucleotidyltransferase [K00962; EC 2.7.7.8]
AXG55_01715: hypothetical protein [K05592; EC 5.6.2.7]
AXG55_03260: hypothetical protein [K05592; EC 5.6.2.7]
AXG55_06085: hypothetical protein [K03654; EC 5.6.2.4]
AXG55_11640: transcription termination factor Rho [K03628]
AXG55_02975: ribonuclease Y [K18682; EC 3.1.-.-]
AXG55_10600: hypothetical protein [K18682; EC 3.1.-.-]
AXG55_02845: hypothetical protein [K00850; EC 2.7.1.11]
AXG55_02485: molecular chaperone DnaK [K04043]
AXG55_04325: hypothetical protein [K04043]
AXG55_10560: chaperonin GroL [K04077; EC 5.6.1.7]
AXG55_13715: chaperonin GroL [K04077; EC 5.6.1.7]
AXG55_00780: hypothetical protein [K00937; EC 2.7.4.1]
